Pathway: Glyoxylate and dicarboxylate metabolism - Brenneria izadpanahii
KEGG pathway biz00630
Organism: Brenneria izadpanahii (Prokaryotes > Bacteria > Enterobacteria > Brenneria)
Projected from a reference pathway through KEGG orthologs, so not all of it need apply to this organism.
Class: Metabolism > Carbohydrate metabolism

Glyoxylate cycle (module M00012, partly present):
1) Acetyl-CoA + Oxaloacetate <=> Citrate. Citrate + CoA <=> Acetyl-CoA + H2O + Oxaloacetate (R00351, EC 2.3.3.1). Catalysed by citrate synthase: HC231_01845, HC231_16550.
2) Citrate <=> cis-Aconitate. Citrate <=> cis-Aconitate + H2O (R01325, EC 4.2.1.3). Catalysed by aconitate hydratase: acnA (HC231_12095); aconitate hydratase 2 / 2-methylisocitrate dehydratase: acnB (HC231_03795).
3) cis-Aconitate <=> Isocitrate. Isocitrate <=> cis-Aconitate + H2O (R01900, EC 4.2.1.3). Catalysed by aconitate hydratase: acnA; aconitate hydratase 2 / 2-methylisocitrate dehydratase: acnB.
4) Isocitrate => Glyoxylate. Reaction R00479. No gene is listed for this step.
5) Acetyl-CoA + Glyoxylate => (S)-Malate. Reaction R00472 or R00473 then R10612. No gene is listed for this step.
6) (S)-Malate <=> Oxaloacetate. (S)-Malate + NAD+ <=> Oxaloacetate + NADH + H+ (R00342, EC 1.1.1.37). Catalysed by malate dehydrogenase: mdh (HC231_20390).

Further reactions:
Acetyl-CoA => Acetoacetyl-CoA. 2 Acetyl-CoA <=> CoA + Acetoacetyl-CoA (R00238, EC 2.3.1.9). Catalysed by acetyl-CoA C-acetyltransferase: HC231_14515, HC231_14805, HC231_14830.
2-Phosphoglycolate => Glycolate. 2-Phosphoglycolate + H2O <=> Glycolate + Orthophosphate (R01334, EC 3.1.3.18). Catalysed by phosphoglycolate phosphatase: HC231_02000, HC231_12825.
Hydrogen peroxide => Oxygen. 2 Hydrogen peroxide <=> Oxygen + 2 H2O (R00009, EC 1.11.1.6). Catalysed by catalase: HC231_17035.
Glyoxylate + L-Glutamate => 2-Oxoglutarate + Glycine. Glycine + 2-Oxoglutarate <=> Glyoxylate + L-Glutamate (R00372, EC 2.6.1.-). Catalysed by 2-aminoadipate transaminase: HC231_11720.
Glyoxylate => Glycine. L-Alanine + Glyoxylate <=> Pyruvate + Glycine (R00369, EC 2.6.1.-). Catalysed by 2-aminoadipate transaminase: HC231_11720.
Glycine => L-Serine. 5,10-Methylenetetrahydrofolate + Glycine + H2O <=> Tetrahydrofolate + L-Serine (R00945, EC 2.1.2.1). Catalysed by glycine hydroxymethyltransferase: HC231_05920, HC231_06890, HC231_15800.
Hydroxypyruvate => D-Glycerate. D-Glycerate + NAD+ <=> Hydroxypyruvate + NADH + H+ (R01388, EC 1.1.1.81). Catalysed by glyoxylate/hydroxypyruvate/2-ketogluconate reductase: ghrB (HC231_00365).
Hydroxypyruvate => D-Glycerate. D-Glycerate + NADP+ <=> Hydroxypyruvate + NADPH + H+ (R01392, EC 1.1.1.79, 1.1.1.81). Catalysed by glyoxylate/hydroxypyruvate/2-ketogluconate reductase: ghrB.
Glycine => Ammonia. Glycine + Tetrahydrofolate + NAD+ <=> 5,10-Methylenetetrahydrofolate + Ammonia + CO2 + NADH + H+ (R01221, EC 1.4.1.27). Catalysed by glycine cleavage system P protein (glycine dehydrogenase): gcvP (HC231_19975); dihydrolipoyl dehydrogenase: lpdA (HC231_03745); glycine cleavage system T protein (aminomethyltransferase): gcvT (HC231_19985); glycine cleavage system H protein: gcvH (HC231_19980).
Formate <=> CO2. Formate + NAD+ <=> H+ + CO2 + NADH (R00519, EC 1.17.1.9). Catalysed by formate dehydrogenase major subunit: fdnG (HC231_07400); formate dehydrogenase iron-sulfur subunit: fdxH (HC231_07405); formate dehydrogenase subunit gamma: fdoI (HC231_07410).
Glycolate <=> Glyoxylate. Glycolate + NADP+ <=> Glyoxylate + NADPH + H+ (R00465, EC 1.1.1.79). Catalysed by glyoxylate/hydroxypyruvate/2-ketogluconate reductase: ghrB.
L-Glutamate => L-Glutamine. ATP + L-Glutamate + Ammonia <=> ADP + Orthophosphate + L-Glutamine (R00253, EC 6.3.1.2). Catalysed by glutamine synthetase: glnA (HC231_23250).
D-Glycerate <=> 2-Hydroxy-3-oxopropanoate. D-Glycerate + NAD+ <=> 2-Hydroxy-3-oxopropanoate + NADH + H+ (R01745, EC 1.1.1.60). Catalysed by 2-hydroxy-3-oxopropionate reductase: garR (HC231_04475), garR (HC231_14670).
D-Glycerate <=> 2-Hydroxy-3-oxopropanoate. D-Glycerate + NADP+ <=> 2-Hydroxy-3-oxopropanoate + NADPH + H+ (R01747, EC 1.1.1.60). Catalysed by 2-hydroxy-3-oxopropionate reductase: garR.
D-Glycerate => 2-Phospho-D-glycerate. D-Glycerate + ATP <=> 2-Phospho-D-glycerate + ADP (R08572, EC 2.7.1.165). Catalysed by glycerate 2-kinase: HC231_04480, HC231_14665.
Acetate => Acetyl-CoA. ATP + Acetate + CoA <=> AMP + Diphosphate + Acetyl-CoA (R00235, EC 6.2.1.1). Catalysed by acetyl-CoA synthetase: acs (HC231_19580).
(R,R)-Tartaric acid <=> Oxaloacetate. (R,R)-Tartaric acid <=> Oxaloacetate + H2O (R00339, EC 4.2.1.32). Catalysed by L(+)-tartrate dehydratase alpha subunit: HC231_03430, ttdA (HC231_10470); L(+)-tartrate dehydratase beta subunit: HC231_03425, ttdB (HC231_10465).
4-Hydroxy-2-oxoglutarate <=> Pyruvate + Glyoxylate (R00470, EC 4.1.3.42). Catalysed by 2-dehydro-3-deoxyphosphogluconate aldolase / (4S)-4-hydroxy-2-oxoglutarate aldolase: HC231_09675.
N-Formylderivatives => Formate. 10-Formyltetrahydrofolate + H2O <=> Formate + Tetrahydrofolate (R00944, EC 3.5.1.10). Catalysed by formyltetrahydrofolate deformylase: purU (HC231_10650).

Compounds on the reference map, across all species:
Oxygen; CO2; Ammonia; Pyruvate; Acetyl-CoA; L-Glutamate; 2-Oxoglutarate; Hydrogen peroxide; Acetate; Oxaloacetate; Glycine; Succinate; Glyoxylate; L-Aspartate; Formate; L-Glutamine; L-Serine; Succinyl-CoA; Propanoyl-CoA; Glycerone phosphate; Butanoyl-CoA; (S)-Malate; Citrate; Glycolate; Hydroxypyruvate; 3-Phospho-D-glycerate; Oxalate; D-Glycerate; Glycolaldehyde; Isocitrate; Oxalyl-CoA; Acetoacetyl-CoA; cis-Aconitate; meso-Tartaric acid; 2-Phospho-D-glycerate; (S)-Methylmalonyl-CoA; Formyl-CoA; Crotonoyl-CoA; Pentanoyl-CoA; (R,R)-Tartaric acid; Dihydroxyfumarate; 2-Phosphoglycolate; 4-Hydroxy-2-oxoglutarate; 2-Hydroxy-3-oxopropanoate; D-Ribulose 1,5-bisphosphate; (R)-Methylmalonyl-CoA; Ethylene glycol; Mesaconate; 3-Ethylmalate; 3-Oxalomalate; 3-Propylmalate; Formyl phosphate; 2-Hydroxy-3-oxoadipate; 2-Hydroxy-3-oxosuccinate; trans-2,3-Epoxysuccinate; (R)-3-Hydroxybutanoyl-CoA; L-threo-3-Methylaspartate; L-Malyl-CoA; Iminoaspartate; L-erythro-3-Methylmalyl-CoA; 2-Methylfumaryl-CoA; N-Formylderivatives; (2S)-Ethylmalonyl-CoA; (2S)-Methylsuccinyl-CoA; D-erythro-3-Hydroxyaspartate; (2R)-Ethylmalonyl-CoA; D-Ribulose 1-phosphate

Modules complete in this genome:
Glycine cleavage system (M00621)

Related pathways:
Glycolysis / Gluconeogenesis; Citrate cycle (TCA cycle); Pentose phosphate pathway; Ascorbate and aldarate metabolism; Fatty acid degradation; Purine metabolism; Alanine, aspartate and glutamate metabolism; Glycine, serine and threonine metabolism; Cysteine and methionine metabolism; Pyruvate metabolism; Carbon fixation by Calvin cycle; Vitamin B6 metabolism; Nitrogen metabolism
